AGORA2 Neisseria lactamica ATCC 23970: Thiamine metabolism
Organism: Neisseria lactamica ATCC 23970
8 reactions and 7 genes.
Reactions are grouped by the subsystem they have in other AGORA2 strains.

1. Glycine oxidase (GLYO), EC 1.4.3.19
   Glycine + O2 -> Hydrogen peroxide + Iminoglycine  (cytoplasm)
   Genes: NEILACOT_RS04435
   MetaNetX MNXR94114

2. Glycine oxidase (GLYO1), EC 1.4.3.19, 1.4.3.3
   Glycine + H2O + O2 -> glyoxylate + Hydrogen peroxide + Ammonium  (cytoplasm)
   Genes: NEILACOT_RS04435

3. hydroxymethylpyrimidine kinase (ATP) (HMPK1), EC 2.7.1.49
   4-Amino-5-hydroxymethyl-2-methylpyrimidine + ATP -> 4-Amino-2-methyl-5-phosphomethylpyrimidine + ADP + H+  (cytoplasm)
   Genes: NEILACOT_RS04890
   MetaNetX MNXR2985

4. phosphomethylpyrimidine kinase (PMPK), EC 2.7.4.7
   4-Amino-2-methyl-5-phosphomethylpyrimidine + ATP -> 2-Methyl-4-amino-5-hydroxymethylpyrimidine diphosphate + ADP  (cytoplasm)
   Genes: NEILACOT_RS04890
   MetaNetX MNXR69768

5. thiamine-phosphate diphosphorylase (TMPPP), EC 2.5.1.3
   2-Methyl-4-amino-5-hydroxymethylpyrimidine diphosphate + 4-Methyl-5-(2-phosphoethyl)-thiazole + H+ -> Diphosphate + Thiamin monophosphate  (cytoplasm)
   Genes: NEILACOT_RS04430
   MetaNetX MNXR55960

6. thiamine-phosphate kinase (TMPK), EC 2.7.4.16
   ATP + Thiamin monophosphate -> ADP + Thiamine diphosphate  (cytoplasm)
   Genes: NEILACOT_RS06380

7. thiazole phosphate synthesis (THZPSN)
   ATP + L-cysteine + 1-deoxy-D-xylulose 5-phosphate + L-tyrosine -> 4-Hydroxy-benzyl alcohol + 4-Methyl-5-(2-phosphoethyl)-thiazole + L-alanine + AMP + CO2 + H2O + H+ + Diphosphate  (cytoplasm)
   Genes: unknown gene and NEILACOT_RS04480 and NEILACOT_RS04420 and unknown gene and NEILACOT_RS04415 and unknown gene
   MetaNetX MNXR69971

8. Thiamin Pyrophosphokinase (Ec 2.7.6.2) (TMDPK)
   ATP + Thiamin -> AMP + H+ + Thiamine diphosphate  (cytoplasm)
   KEGG R00619; MetaNetX MNXR104886

Genes: NEILACOT_RS04435, NEILACOT_RS04890, NEILACOT_RS04480, NEILACOT_RS04420, NEILACOT_RS04415, NEILACOT_RS06380, NEILACOT_RS04430